Organism: Rattus norvegicus (translated from human by orthology)
Evidence: text mining, prediction, high-throughput screens or automatic expansion of pathway diagrams; not curated as such by hand

Text-mined or predicted regulation:
1. Transcription factors without a cited paper, each regulates transcription of [this gene product]: A0A8I5ZMQ8, Foxa1, Gata3, Prdm14, Tfap2c [PAZAR, DoRothEA confidence D]

Target: Cerkl
Identifier: F1M6A9